Solute transport > primary active transport > P-type ATPase superfamily > P1 family
Actinidia chinensis, MapMan bin assignment (PLAZA 5.0)

Identifier: 24.1.2.1
Parent bin: Solute transport > primary active transport > P-type ATPase superfamily
Child terms with annotated genes: Solute transport > primary active transport > P-type ATPase superfamily > P1 family > P1B-type heavy metal cation-transporting ATPase (HMA) (10)

Solute transport > primary active transport > P-type ATPase superfamily > P1 family > P1B-type heavy metal cation-transporting ATPase (HMA) (10):
- Actinidia00268
- Actinidia01292
- Actinidia02014
- Actinidia16318
- Actinidia23960
- Actinidia23995
- Actinidia27077
- Actinidia31363
- Actinidia34690
- Actinidia36461
